Fructose and mannose metabolism in Firmicutes bacterium CAG:176 63 11 (metagenomic species pangenome msp_0534)
Subsystem of Gut microbiome atlas model msp_0534, a genome-scale metabolic model of Firmicutes bacterium CAG:176 63 11 (metagenomic species pangenome msp_0534). It holds 9 reactions.
The model file names no subsystems; reactions are grouped by the subsystem or pathway that their identifiers have in BiGG, VMH, KEGG or MetaCyc, so a group may be only a fragment of its pathway.

- NAD + Sorbitol <-> NADH + H+ + D-Fructose in the cytosol. D-Glucitol:NAD+ 2-oxidoreductase (EC 1.1.1.14, 1.1.1.15), no gene assigned.
- H+ + D-Fructose + Protein N-pros-phosphohistidine -> D-fructose-1-phosphate + Protein histidine in the cytosol. Protein-N(pai)-phosphohistidine:sugar N(pai)-phosphotransferase (EC 2.7.1.69), no gene assigned.
- D-fructose-1-phosphate -> Glycerone-phosphate + D-Glyceraldehyde in the cytosol. D-Fructose 1-phosphate D-glyceraldehyde-3-phosphate-lyase (EC 4.1.2.13), no gene assigned.
- L-Fuconate -> H2O + 2-Dehydro-3-deoxy-L-fuconate in the cytosol. L-Fuconate hydro-lyase (EC 4.2.1.68), no gene assigned.
- NAD + Sorbitol 6-phosphate <-> NADH + H+ + D-fructose-6-phosphate in the cytosol. D-sorbitol-6-phosphate:NAD 2-oxidoreductase (EC 1.1.1.140), no gene assigned.
- H+ + D-Mannose + Protein N-pros-phosphohistidine -> D-mannose-6-phosphate + Protein histidine in the cytosol. Protein-N(pai)-phosphohistidine:sugar N(pai)-phosphotransferase (EC 2.7.1.69), no gene assigned.
- D-mannose-6-phosphate <-> D-Mannose1-phosphate in the cytosol. D-Mannose 6-phosphate 1,6-phosphomutase (EC 5.4.2.8), no gene assigned.
- GTP + D-Mannose1-phosphate <-> PPi + GDP-mannose in the cytosol. GTP:alpha-D-mannose-1-phosphate guanylyltransferase (EC 2.7.7.13), no gene assigned.
- GDP-mannose -> H2O + GDP-4-dehydro-D-rhamnose in the cytosol. GDPmannose 4,6-hydro-lyase (EC 4.2.1.47), no gene assigned.